Organism: Petunia axillaris
Source: MapMan bin assignment (PLAZA 5.0)

Genes assigned to this bin (3):
- Peaxi162Scf00691g00318
- Peaxi162Scf00549g00018
- Peaxi162Scf00685g00124

MapMan bin: Chromatin organisation > post-translational histone modification > histone lysine methylation > class-I histone methyltransferase activities > PRC2 histone methylation complex > VRN/FIS/EMF core subcomplexes > catalytic component CLF/SWN/MEA
Identifier: 12.3.3.2.1.1.4
Parent bin: Chromatin organisation > post-translational histone modification > histone lysine methylation > class-I histone methyltransferase activities > PRC2 histone methylation complex > VRN/FIS/EMF core subcomplexes
